KDO(2)-lipid A biosynthesis in Pseudooctadecabacter jejudonensis

Class: Glycolipid biosynthesis. Proteins placed by automatic annotation (unreviewed entries).

Other members. Genes: acpP_2 (PSJ8397_03170, A0A1Y5TAS7)
